MapMan bin: Lipid metabolism > fatty acid biosynthesis > plastidial fatty acid synthase (ptFAS) system > elongation of exogenous fatty acid chains
Species: Setaria viridis
Database: MapMan bin assignment (PLAZA 5.0)
Identifier: 5.1.4.6
Parent bin: Lipid metabolism > fatty acid biosynthesis > plastidial fatty acid synthase (ptFAS) system
Child terms with annotated genes: Lipid metabolism > fatty acid biosynthesis > plastidial fatty acid synthase (ptFAS) system > elongation of exogenous fatty acid chains > medium-chain acyl-ACP synthetase (1)

Lipid metabolism > fatty acid biosynthesis > plastidial fatty acid synthase (ptFAS) system > elongation of exogenous fatty acid chains > medium-chain acyl-ACP synthetase (1):
- LOC117837594 (probable acyl-activating enzyme 16, chloroplastic)
